Organism: Flavobacterium caeni. Proteins placed by automatic annotation (unreviewed entries).

Sub-pathway: 2-hydroxy-3-oxobutyl phosphate from D-ribulose 5-phosphate
Step 1 of 1: 3,4-dihydroxy-2-butanone-4-phosphate synthase (EC 4.1.99.12). Genes: ribB (SAMN02927903_00235, A0A1G5B345)
  D-ribulose 5-phosphate = (2S)-2-hydroxy-3-oxobutyl phosphate + formate + H(+) [RHEA:18457]

Sub-pathway: 5-amino-6-(D-ribitylamino)uracil from GTP
Step 2 of 4: diaminohydroxyphosphoribosylaminopyrimidine deaminase (EC 3.5.4.26); 5-amino-6-(5-phosphoribosylamino)uracil reductase (EC 1.1.1.193). Genes: SAMN02927903_01876 (A0A1G5HJH8)
  2,5-diamino-6-hydroxy-4-(5-phosphoribosylamino)-pyrimidine + H2O + H(+) = 5-amino-6-(5-phospho-D-ribosylamino)uracil + NH4(+) [RHEA:21868]
  5-amino-6-(5-phospho-D-ribitylamino)uracil + NADP(+) = 5-amino-6-(5-phospho-D-ribosylamino)uracil + NADPH + H(+) [RHEA:17845]

Sub-pathway: riboflavin from 2-hydroxy-3-oxobutyl phosphate and 5-amino-6-(D-ribitylamino)uracil
Step 1 of 2: 6,7-dimethyl-8-ribityllumazine synthase (EC 2.5.1.78). Genes: ribH (SAMN02927903_03137, A0A1G5K7V8)
  (2S)-2-hydroxy-3-oxobutyl phosphate + 5-amino-6-(D-ribitylamino)uracil = 6,7-dimethyl-8-(1-D-ribityl)lumazine + phosphate + 2 H2O + H(+) [RHEA:26152]

Pathway: riboflavin biosynthesis (cofactor biosynthesis) in Flavobacterium caeni.
